One subsystem of 698956.3 (emmamglass/Gardnerella_Pangenome), a genome-scale metabolic model of Gardnerella lacydonensis: 4 reactions and 4 genes.
The model file names no subsystems; reactions are grouped by the subsystem or pathway that their identifiers have in BiGG, VMH, KEGG or MetaCyc, so a group may be only a fragment of its pathway.
The model names genes by KEGG entries, such as hde:HDEF_2129. These are probably homologs, not this organism's own genes.

- (R)-S-Lactoylglutathione + H2O ⇌ GSH + D-Lactate + H+ in the cytosol. Glyoxalase Ii (EC 3.1.2.6), encoded by hde:HDEF_2129.
- NTP + Pyruvate ⇌ NDP + Phosphoenolpyruvate + H+ in the cytosol. NTP:pyruvate O2-phosphotransferase (EC 2.7.1.40), encoded by gvg:HMPREF0421_20976.
- H2O + CO2 + Phosphoenolpyruvate ⇌ Oxaloacetate + Phosphate + H+ in the cytosol. Phosphoenolpyruvate Carboxylase (EC 4.1.1.31), encoded by gvh:HMPREF9231_0029.
- CoA + Pyruvate ⇌ Acetyl-CoA + Formate in the cytosol. Pyruvate Formate Lyase (EC 2.3.1.54), encoded by gvg:HMPREF0421_20633.

Subsystem: Pyruvate metabolism